A KEGG organism pathway
Organism: Chlamydia gallinacea (Prokaryotes > Bacteria > Chlamydiota > Chlamydia)
Genes are placed on KEGG's reference pathway by orthology. The organism may not use every step.

Genes
- M787_001485: endonuclease III [K10773; EC 3.2.2.-, 4.2.99.18]
- M787_001765: uracil-DNA glycosylase [K03648; EC 3.2.2.27]
- M787_003740: A/G-specific adenine glycosylase [K03575; EC 3.2.2.31]
- M787_003115: 3-methyladenine DNA glycosylase [K03652; EC 3.2.2.21]
- M787_001970: deoxyribonuclease IV [K01151; EC 3.1.21.2]
- M787_004705: DNA ligase (NAD(+)) LigA [K01972; EC 6.5.1.2]

This pathway is Base excision repair - Chlamydia gallinacea.
KEGG pathway cgz03410
Class: Genetic Information Processing > Replication and repair
